Central Metabolism in Pseudoalteromonas denitrificans DSM 6059
Subsystem of EMBL GEMs Pseudoalteromonas denitrificans DSM 6059, a genome-scale metabolic model of Pseudoalteromonas denitrificans DSM 6059. It holds 3 reactions and 4 genes.
The model file names no subsystems; reactions are grouped by the subsystem or pathway that their identifiers have in BiGG, VMH, KEGG or MetaCyc, so a group may be only a fragment of its pathway.

1. Glycerol-3-phosphate dehydrogenase (FAD) (G3PD), EC 1.1.99.5
   FAD + Glycerol 3-phosphate => Dihydroxyacetone phosphate + FADH2  (cytosol)
   Genes: WP_091988239.1

2. Inositol 2-dehydrogenase (INS2D), EC 1.1.1.18
   Myo-Inositol + NAD+ => H+ + NADH + 2-Inosose  (cytosol)
   Genes: WP_091983962.1

3. 3-oxoacid CoA-transferase (Succinyl-CoA: acetoacetate) (OCOAT1), EC 2.8.3.5
   Acetoacetate + Succinyl-CoA => Acetoacetyl-CoA + Succinate  (cytosol)
   Genes: WP_091984359.1 or WP_091984361.1 or (WP_091984359.1 and WP_091984361.1)

Genes: WP_091988239.1, WP_091983962.1, WP_091984359.1, WP_091984361.1